Aminobenzoate degradation in unclassified Clostridiales 5 (metagenomic species pangenome msp_0850)
Subsystem of Gut microbiome atlas model msp_0850, a genome-scale metabolic model of unclassified Clostridiales 5 (metagenomic species pangenome msp_0850). It holds 3 reactions.
The model file names no subsystems; reactions are grouped by the subsystem or pathway that their identifiers have in BiGG, VMH, KEGG or MetaCyc, so a group may be only a fragment of its pathway.

1. NADPH:p-benzoquinone oxidoreductase, EC 1.6.5.6, 1.6.5.2
   NADPH + H+ + Chinone => NADP + Quinol  (cytosol)

2. Acylamide aminohydrolase, EC 3.5.1.4
   H2O + Benzamide => NH3 + Benzoate  (cytosol)

3. rxn07479, EC 1.1.2.-
   FMN + (S)-Mandelate => FMNH2 + Benzoylformate  (cytosol)